Organism: Brevundimonas viscosa. Proteins placed by automatic annotation (unreviewed entries).

Sub-pathway: UMP from uracil
Step 1 of 1: uracil phosphoribosyltransferase (EC 2.4.2.9). Genes: upp (SAMN05192570_2556, A0A1I6SLL2)
  UMP + diphosphate = 5-phospho-alpha-D-ribose 1-diphosphate + uracil [RHEA:13017]

Not placed at a step:
Other members. Genes: SAMN05192570_2794 (A0A1I6SYB4)

Pathway: UMP biosynthesis via salvage pathway (pyrimidine metabolism) in Brevundimonas viscosa.
